Pathway: Biotin metabolism - Listeria swaminathanii UTK S2-0008
KEGG pathway liwa00780
Organism: Listeria swaminathanii UTK S2-0008
Genes are placed on KEGG's reference pathway by orthology. The organism may not use every step.
Only part of this genome's gene assignments is listed here.
Class: Metabolism > Metabolism of cofactors and vitamins

Reactions
* Malonyl-[acp] methyl ester => 3-Ketoglutaryl-[acp] methyl ester. Malonyl-[acp] methyl ester + Malonyl-[acyl-carrier protein] <=> 3-Ketoglutaryl-[acp] methyl ester + CO2 + Acyl-carrier protein (R10115, EC 2.3.1.179). Catalysed by 3-oxoacyl-[acyl-carrier-protein] synthase II: fabF (QJV29_011060).
* Glutaryl-[acp] methyl ester => 3-Ketopimeloyl-[acp] methyl ester. Glutaryl-[acp] methyl ester + Malonyl-[acyl-carrier protein] <=> 3-Ketopimeloyl-[acp] methyl ester + CO2 + Acyl-carrier protein (R10119, EC 2.3.1.179). Catalysed by 3-oxoacyl-[acyl-carrier-protein] synthase II: fabF.
